Organism: Mus musculus
Source: Rat Genome Database disease ontology annotations
Evidence codes: ISO sequence orthology

Genes annotated directly (1):
- Elovl4 (ELOVL fatty acid elongase 4): ISO from OMIM; ISO from ClinVar PMID:11138005

Disease: Ichthyosis, Spastic Quadriplegia, and Mental Retardation
Identifier: DOID:9000515
Synonyms: CONGENITAL ICHTHYOSIS-INTELLECTUAL DISABILITY-SPASTIC QUADRIPLEGIA SYNDROME; Ichthyosis, spastic quadriplegia, and impaired intellectual development; ISQMR
Parent terms: is a intellectual disability; is a quadriplegia; is a ichthyosis
